Biotin biosynthesis in Dyadobacter soli

Class: Cofactor biosynthesis. Proteins placed by automatic annotation (unreviewed entries).

Sub-pathway: 7,8-diaminononanoate from 8-amino-7-oxononanoate (SAM route)
Step 1 of 1: adenosylmethionine--8-amino-7-oxononanoate transaminase (EC 2.6.1.62). Genes: bioA (SAMN04487996_107166, A0A1G7G8P8)
  (8S)-8-amino-7-oxononanoate + S-adenosyl-L-methionine = S-adenosyl-4-methylsulfanyl-2-oxobutanoate + (7R,8S)-7,8-diammoniononanoate [RHEA:16861]

Sub-pathway: biotin from 7,8-diaminononanoate
Step 1 of 2: dethiobiotin synthase (EC 6.3.3.3). Genes: bioD (SAMN04487996_107167, A0A1G7G8S6)
  (7R,8S)-7,8-diammoniononanoate + CO2 + ATP = (4R,5S)-dethiobiotin + ADP + phosphate + 3 H(+) [RHEA:15805]
Step 2 of 2: biotin synthase (EC 2.8.1.6). Genes: bioB (SAMN04487996_109106, A0A1G7IVH6)
  (4R,5S)-dethiobiotin + (sulfur carrier)-SH + 2 reduced [2Fe-2S]-[ferredoxin] + 2 S-adenosyl-L-methionine = (sulfur carrier)-H + biotin + 2 5'-deoxyadenosine + 2 L-methionine + 2 oxidized [2Fe-2S]-[ferredoxin] [RHEA:22060]
